Vitamins and Cofactor Biosynthesis in Planifilum fulgidum DSM 44945
Subsystem of EMBL GEMs Planifilum fulgidum DSM 44945, a genome-scale metabolic model of Planifilum fulgidum DSM 44945. It holds 8 reactions and 6 genes.
The model file names no subsystems; reactions are grouped by the subsystem or pathway that their identifiers have in BiGG, VMH, KEGG or MetaCyc, so a group may be only a fragment of its pathway.

1. Futalosine synthase (FUTS)
   Chorismate + H+ + IMP + Phosphoenolpyruvate -> CO2 + 2 Phosphate + Pyruvate + Futalosine  (cytosol)
   Genes: WP_092035943.1

2. Futalosine hydrolase (FUTH), EC 3.2.2.26
   H2O + Futalosine -> Hypoxanthine + De-hypoxanthine futalosine  (cytosol)

3. Dehypoxanthinylfutalosine cyclase (DHXFUTC)
   2 S-Adenosyl-L-methionine + 2 Flavodoxin reduced + De-hypoxanthine futalosine -> 2 5'-Deoxyadenosine + 2 Flavodoxin semi oxidized + 2 L-Methionine + Cyclic de-hypoxanthine futalosine  (cytosol)
   Genes: WP_092036739.1 or WP_092038305.1

4. 1,4-dihydroxy-6-naphthoate synthase (DHNAS)
   Cyclic de-hypoxanthine futalosine -> 1,4-Dihydroxy-2-naphthoate + D-Glyceraldehyde  (cytosol)
   Genes: WP_092037370.1

5. Hydroxymethylpyrimidine kinase (CTP) (HMPK2)
   4-Amino-5-hydroxymethyl-2-methylpyrimidine + CTP -> 4-Amino-2-methyl-5-phosphomethylpyrimidine + CDP + H+  (cytosol)
   Genes: WP_092036786.1

6. Hydroxymethylpyrimidine kinase (UTP) (HMPK3)
   4-Amino-5-hydroxymethyl-2-methylpyrimidine + UTP -> 4-Amino-2-methyl-5-phosphomethylpyrimidine + H+ + UDP  (cytosol)
   Genes: WP_092036786.1

7. Hydroxymethylpyrimidine kinase (GTP) (HMPK4)
   4-Amino-5-hydroxymethyl-2-methylpyrimidine + GTP -> 4-Amino-2-methyl-5-phosphomethylpyrimidine + GDP + H+  (cytosol)
   Genes: WP_092036786.1

8. Phosphopantothenate-cysteine ligase (PPNCL), EC 6.3.2.5
   D-4'-Phosphopantothenate + CTP + L-Cysteine -> N-((R)-4-Phosphopantothenoyl)-L-cysteine + CDP + H+ + Phosphate  (cytosol)
   Genes: WP_092041356.1

Genes: WP_092037370.1, WP_092036739.1, WP_092038305.1, WP_092035943.1, WP_092036786.1, WP_092041356.1